MapMan bin: Phytohormone action > auxin > transport
Species: Sorghum bicolor
Database: MapMan bin assignment (PLAZA 5.0)
Identifier: 11.2.4
Parent bin: Phytohormone action > auxin
Child terms with annotated genes: Phytohormone action > auxin > transport > polar auxin transport (15); Phytohormone action > auxin > transport > auxin efflux transporter (PILS) (8); Phytohormone action > auxin > transport > auxin efflux transporter (ABCB19) (2)

Phytohormone action > auxin > transport > polar auxin transport (15):
- LOC8085610 (probable auxin efflux carrier component 1b)
- LOC8054943 (auxin efflux carrier component 3a)
- LOC8069793 (probable auxin efflux carrier component 8)
- LOC110434954 (auxin efflux carrier component 1a)
- LOC8076264 (auxin transport protein BIG)
- LOC8071377 (probable auxin efflux carrier component 3b)
- LOC8054779 (probable auxin efflux carrier component 5b)
- LOC8070170 (protein kinase PINOID)
- LOC8069375 (auxin efflux carrier component 2)
- LOC8057886 (probable auxin efflux carrier component 1c)
- LOC8062403 (probable auxin efflux carrier component 5c)
- LOC8056542 (protein kinase PINOID 2)
- LOC8057247 (protein kinase PINOID)
- LOC8079793 (probable auxin efflux carrier component 5a)
- LOC8055260 (probable auxin efflux carrier component 9)

Phytohormone action > auxin > transport > auxin efflux transporter (PILS) (8):
LOC110432867, LOC8055297, LOC8064860, LOC8064861, LOC8066930, LOC8072447, LOC8084627, LOC8085692

Phytohormone action > auxin > transport > auxin efflux transporter (ABCB19) (2):
- LOC8057468 (ABC transporter B family member 19)
- LOC8079561 (ABC transporter B family member 19)
